MapMan bin: Protein translocation > nucleus > nucleocytoplasmic transport > nuclear pore complex (NPC) > outer ring
Species: Daucus carota
Database: MapMan bin assignment (PLAZA 5.0)
Identifier: 23.5.1.1.1
Parent bin: Protein translocation > nucleus > nucleocytoplasmic transport > nuclear pore complex (NPC)
Child terms with annotated genes: Protein translocation > nucleus > nucleocytoplasmic transport > nuclear pore complex (NPC) > outer ring > scaffold nucleoporin (NUP160) (1); Protein translocation > nucleus > nucleocytoplasmic transport > nuclear pore complex (NPC) > outer ring > scaffold nucleoporin (ELYS) (2); Protein translocation > nucleus > nucleocytoplasmic transport > nuclear pore complex (NPC) > outer ring > scaffold nucleoporin (NUP107) (1); Protein translocation > nucleus > nucleocytoplasmic transport > nuclear pore complex (NPC) > outer ring > scaffold nucleoporin (NUP133) (1); Protein translocation > nucleus > nucleocytoplasmic transport > nuclear pore complex (NPC) > outer ring > scaffold nucleoporin (NUP96/MOS3) (1); Protein translocation > nucleus > nucleocytoplasmic transport > nuclear pore complex (NPC) > outer ring > scaffold nucleoporin (NUP75/85) (1); Protein translocation > nucleus > nucleocytoplasmic transport > nuclear pore complex (NPC) > outer ring > scaffold nucleoporin (NUP43) (1); Protein translocation > nucleus > nucleocytoplasmic transport > nuclear pore complex (NPC) > outer ring > scaffold nucleoporin (SEH1) (1); Protein translocation > nucleus > nucleocytoplasmic transport > nuclear pore complex (NPC) > outer ring > scaffold nucleoporin (ALADIN) (1); Protein translocation > nucleus > nucleocytoplasmic transport > nuclear pore complex (NPC) > outer ring > scaffold nucleoporin (RAE1) (2)

Protein translocation > nucleus > nucleocytoplasmic transport > nuclear pore complex (NPC) > outer ring > scaffold nucleoporin (NUP160) (1):
- DCAR_003267

Protein translocation > nucleus > nucleocytoplasmic transport > nuclear pore complex (NPC) > outer ring > scaffold nucleoporin (ELYS) (2):
DCAR_020177 DCAR_020178

Protein translocation > nucleus > nucleocytoplasmic transport > nuclear pore complex (NPC) > outer ring > scaffold nucleoporin (NUP107) (1):
- DCAR_026423

Protein translocation > nucleus > nucleocytoplasmic transport > nuclear pore complex (NPC) > outer ring > scaffold nucleoporin (NUP133) (1):
DCAR_019708

Protein translocation > nucleus > nucleocytoplasmic transport > nuclear pore complex (NPC) > outer ring > scaffold nucleoporin (NUP96/MOS3) (1):
- DCAR_025582

Protein translocation > nucleus > nucleocytoplasmic transport > nuclear pore complex (NPC) > outer ring > scaffold nucleoporin (NUP75/85) (1):
DCAR_004468

Protein translocation > nucleus > nucleocytoplasmic transport > nuclear pore complex (NPC) > outer ring > scaffold nucleoporin (NUP43) (1):
- DCAR_020091

Protein translocation > nucleus > nucleocytoplasmic transport > nuclear pore complex (NPC) > outer ring > scaffold nucleoporin (SEH1) (1):
- DCAR_027714

Protein translocation > nucleus > nucleocytoplasmic transport > nuclear pore complex (NPC) > outer ring > scaffold nucleoporin (ALADIN) (1):
DCAR_020632

Protein translocation > nucleus > nucleocytoplasmic transport > nuclear pore complex (NPC) > outer ring > scaffold nucleoporin (RAE1) (2):
- DCAR_001799
- DCAR_021842
